Lycopene biosynthesis in Rubidibacter lacunae KORDI 51-2

Class: Carotenoid biosynthesis. Proteins placed by automatic annotation (unreviewed entries).

Member: 9,9'-di-cis-zeta-carotene desaturase (EC 1.3.5.6). Genes: KR51_00011850 (U5DMP0)
  9,9'-di-cis-zeta-carotene + 2 a quinone = 7,7',9,9'-tetra-cis-lycopene + 2 a quinol [RHEA:30955]
Other members. Genes: KR51_00020360 (U5DIG5)
